# Glyoxylate and dicarboxylate metabolism - Agrilutibacter solisilvae
KEGG pathway lsf00630
Organism: Agrilutibacter solisilvae (Prokaryotes > Bacteria > other Gammaproteobacteria > Agrilutibacter)
Derived from the reference map by orthology, which does not show that the pathway is active here.
Only part of this genome's gene assignments is listed here.
Class: Metabolism > Carbohydrate metabolism

## Reactions
* Acetyl-CoA => Acetoacetyl-CoA. 2 Acetyl-CoA <=> CoA + Acetoacetyl-CoA (R00238, EC 2.3.1.9). Catalysed by acetyl-CoA C-acetyltransferase: I8J32_004005, I8J32_014885.
* Acetoacetyl-CoA => (R)-3-Hydroxybutanoyl-CoA. (R)-3-Hydroxybutanoyl-CoA + NADP+ <=> Acetoacetyl-CoA + NADPH + H+ (R01977, EC 1.1.1.36). Catalysed by acetoacetyl-CoA reductase: phbB (I8J32_015250).
* Glycine => Ammonia. Glycine + Tetrahydrofolate + NAD+ <=> 5,10-Methylenetetrahydrofolate + Ammonia + CO2 + NADH + H+ (R01221, EC 1.4.1.27). Catalysed by glycine cleavage system P protein (glycine dehydrogenase): gcvP (I8J32_009745); dihydrolipoyl dehydrogenase: lpdA (I8J32_002565), lpdA (I8J32_011585); glycine cleavage system T protein (aminomethyltransferase): gcvT (I8J32_008020); glycine cleavage system H protein: gcvH (I8J32_008025).
* Acetyl-CoA + Oxaloacetate <=> Citrate. Citrate + CoA <=> Acetyl-CoA + H2O + Oxaloacetate (R00351, EC 2.3.3.5). Catalysed by 2-methylcitrate synthase: prpC (I8J32_008720).
* Citrate <=> cis-Aconitate. Citrate <=> cis-Aconitate + H2O (R01325, EC 4.2.1.3). Catalysed by aconitate hydratase 2 / 2-methylisocitrate dehydratase: acnB (I8J32_012440); aconitate hydratase A / 2-methylisocitrate dehydratase: acnA (I8J32_012435).
* cis-Aconitate <=> Isocitrate. Isocitrate <=> cis-Aconitate + H2O (R01900, EC 4.2.1.3). Catalysed by aconitate hydratase 2 / 2-methylisocitrate dehydratase: acnB; aconitate hydratase A / 2-methylisocitrate dehydratase: acnA.
* L-Glutamate => L-Glutamine. ATP + L-Glutamate + Ammonia <=> ADP + Orthophosphate + L-Glutamine (R00253, EC 6.3.1.2). Catalysed by glutamine synthetase: glnA (I8J32_004090).
* Acetate => Acetyl-CoA. ATP + Acetate + CoA <=> AMP + Diphosphate + Acetyl-CoA (R00235, EC 6.2.1.1). Catalysed by acetyl-CoA synthetase: acs (I8J32_005060).
* 4-Hydroxy-2-oxoglutarate <=> Pyruvate + Glyoxylate (R00470, EC 4.1.3.42). Catalysed by 2-dehydro-3-deoxyphosphogluconate aldolase / (4S)-4-hydroxy-2-oxoglutarate aldolase: eda (I8J32_005550).
* N-Formylderivatives => Formate. N-Formyl-L-glutamate + H2O <=> Formate + L-Glutamate (R00525, EC 3.5.1.68). Catalysed by N-formylglutamate deformylase: hutG (I8J32_009405).

## Modules complete in this genome
* Glycine cleavage system (M00621)
